Protein modification > targeting peptide maturation > mitochondrion
Pisum sativum, MapMan bin assignment (PLAZA 5.0)

Identifier: 18.11.2
Parent bin: Protein modification > targeting peptide maturation
Child terms with annotated genes: Protein modification > targeting peptide maturation > mitochondrion > IMP inner mitochondrial membrane signal peptidase heterodimer (5); Protein modification > targeting peptide maturation > mitochondrion > MPP mitochondrial signal peptidase heterodimer (3); Protein modification > targeting peptide maturation > mitochondrion > preprotein processing peptidase (ICP55) (6); Protein modification > targeting peptide maturation > mitochondrion > mitochondrial intermediate peptidase (OCT1/MIP) (1); Protein modification > targeting peptide maturation > mitochondrion > preprotein processing peptidase (ATP23) (3); Protein modification > targeting peptide maturation > mitochondrion > targeting peptid degrading peptidase (PreP) (1)

Protein modification > targeting peptide maturation > mitochondrion > IMP inner mitochondrial membrane signal peptidase heterodimer (5):
Psat6g103920 Psat2g188080 Psat4g145440 Psat1g006560 Psat4g145400

Protein modification > targeting peptide maturation > mitochondrion > MPP mitochondrial signal peptidase heterodimer (3):
Psat0s3048g0160, Psat4g196840, Psat7g018480

Protein modification > targeting peptide maturation > mitochondrion > preprotein processing peptidase (ICP55) (6):
Psat0ss2010g0040, Psat1g077200, Psat4g049720, Psat6g153200, Psat6g200880, Psat7g019640

Protein modification > targeting peptide maturation > mitochondrion > mitochondrial intermediate peptidase (OCT1/MIP) (1):
Psat5g230800

Protein modification > targeting peptide maturation > mitochondrion > preprotein processing peptidase (ATP23) (3):
Psat4g168600, Psat7g187520, Psat7g187560

Protein modification > targeting peptide maturation > mitochondrion > targeting peptid degrading peptidase (PreP) (1):
Psat4g213560
